EMBL GEMs Bacillus bogoriensis ATCC BAA 922: Anaplerotic Reactions
Organism: Bacillus bogoriensis ATCC BAA 922
5 reactions and 8 genes.
The model file names no subsystems; reactions are grouped by the subsystem or pathway that their identifiers have in BiGG, VMH, KEGG or MetaCyc, so a group may be only a fragment of its pathway.

- Isocitrate → Glyoxylate + Succinate in the cytosol. Isocitrate lyase (EC 4.1.3.1), encoded by WP_026674469.1.
- L-Malate + NADP+ → CO2 + NADPH + Pyruvate in the cytosol. Malic enzyme (NADP) (EC 1.1.1.40), encoded by WP_026671604.1.
- H2O + Diphosphate → H+ + 2 Phosphate in the cytosol. Inorganic diphosphatase (EC 3.6.1.1), encoded by WP_026671610.1 or WP_026672159.1 or WP_026672411.1 or WP_026674688.1 or WP_084309231.1.
- H2O + Inorganic triphosphate → H+ + Phosphate + Diphosphate in the cytosol. Inorganic triphosphatase (EC 3.6.1.25), encoded by WP_026672411.1 or WP_026674688.1.
- ATP + Oxaloacetate → ADP + CO2 + Phosphoenolpyruvate in the cytosol. Phosphoenolpyruvate carboxykinase (EC 4.1.1.49), encoded by WP_084309024.1.